Organism: Vibrio algicola. Proteins placed by automatic annotation (unreviewed entries).

Sub-pathway: CoA from (R)-pantothenate
Step 1 of 5: pantothenate kinase (EC 2.7.1.33). Genes: coaA (GFB47_00475, A0A5Q0TBK5)
  (R)-pantothenate + ATP = (R)-4'-phosphopantothenate + ADP + H(+) [RHEA:16373]
Step 3 of 5: phosphopantothenoylcysteine decarboxylase (EC 4.1.1.36); phosphopantothenate--cysteine ligase (CTP) (EC 6.3.2.5). Genes: coaBC (GFB47_01165, A0A5Q0TDI2)
  N-[(R)-4-phosphopantothenoyl]-L-cysteine + H(+) = (R)-4'-phosphopantetheine + CO2 [RHEA:16793]
  (R)-4'-phosphopantothenate + L-cysteine + CTP = N-[(R)-4-phosphopantothenoyl]-L-cysteine + CMP + diphosphate + H(+) [RHEA:19397]
Step 4 of 5: pantetheine-phosphate adenylyltransferase (EC 2.7.7.3). Genes: coaD (GFB47_01220, A0A5Q0TGZ5)
  (R)-4'-phosphopantetheine + ATP + H(+) = 3'-dephospho-CoA + diphosphate [RHEA:19801]
Step 5 of 5: dephospho-CoA kinase (EC 2.7.1.24). Genes: coaE (GFB47_01490, A0A5Q0TDN3)
  3'-dephospho-CoA + ATP = ADP + CoA + H(+) [RHEA:18245]

Pathway: coenzyme A biosynthesis (cofactor biosynthesis) in Vibrio algicola.
